Organism: Brachypodium distachyon
Source: MapMan bin assignment (PLAZA 5.0)

Genes assigned to this bin (1):
- LOC100838592 (protein diaphanous homolog 1)

MapMan bin: Protein biosynthesis > organelle machinery > mitochondrial ribosome > small ribosomal subunit proteome > component mtRPS15
Identifier: 17.7.1.2.13
Parent bin: Protein biosynthesis > organelle machinery > mitochondrial ribosome > small ribosomal subunit proteome
